Organism: Mus musculus (translated from human by orthology)
Evidence: text mining, prediction, high-throughput screens or automatic expansion of pathway diagrams; not curated as such by hand

Text-mined or predicted regulation:
- Transcription factors without a cited paper, each regulates transcription of [this gene product]: Ctcf, Foxa1, Gata2, Hnf4a, Prdm14, Runx1, Stat1 [PAZAR, DoRothEA confidence D]; Ets1 [ARACNe-GTEx, PAZAR, DoRothEA confidence D]

Target: Tmem200a
Identifier: Q8C817
Protein name: Transmembrane protein 200A